Regulon: Lj6g3v1825300 targets
Species: Lotus japonicus
Database: PlantRegMap
Method: promoter motif matches that lie in conserved elements or pass the FunTFBS conservation filter

Targets with a functional binding site (FunTFBS) (41):
Lj0g3v0063279, Lj0g3v0091679, Lj0g3v0098939, Lj0g3v0130899, Lj0g3v0184739, Lj0g3v0214909, Lj0g3v0216319, Lj0g3v0311969, Lj0g3v0363189, Lj1g3v1798690, Lj1g3v2126030, Lj1g3v2216420, Lj1g3v3289980, Lj1g3v3458820, Lj1g3v3847030, Lj1g3v3891950, Lj1g3v3891960, Lj1g3v3981490, Lj1g3v4875690, Lj2g3v0777220, Lj2g3v1172630, Lj2g3v1470850, Lj2g3v1470860, Lj2g3v1550000, Lj2g3v2002170,
Lj3g3v0461670, Lj3g3v2665420, Lj3g3v3689940, Lj3g3v3711310, Lj4g3v0771120, Lj4g3v0816920, Lj4g3v0975530, Lj4g3v1415270, Lj4g3v1785980, Lj4g3v3099570, Lj5g3v0841000, Lj5g3v1129500, Lj5g3v1666260, Lj5g3v2028390, Lj5g3v2030890, Lj6g3v0938070

Targets with a motif in a conserved element (126):
Lj0g3v0055069, Lj0g3v0357749, Lj6g3v2245610, Lj4g3v0214410, Lj0g3v0290519, Lj6g3v0528280, Lj0g3v0342019, Lj0g3v0358379, Lj0g3v0350889, Lj0g3v0335749, Lj4g3v0214630, Lj0g3v0319649, Lj0g3v0027879, Lj0g3v0026229, Lj0g3v0027539, Lj0g3v0073799, Lj0g3v0307529, Lj1g3v3329300, Lj0g3v0352359, Lj0g3v0310389, Lj4g3v1202240, Lj0g3v0025599, Lj0g3v0027119, Lj0g3v0303739, Lj4g3v0214490,
Lj0g3v0025399, Lj0g3v0119709, Lj0g3v0062579, Lj0g3v0332119, Lj0g3v0027159, Lj0g3v0345419, Lj2g3v0742020, Ljmitog3v0000680, Lj0g3v0335659, Lj3g3v0064480, Lj0g3v0321329, Lj2g3v1768560, Lj0g3v0346909, Lj3g3v2888400, Lj0g3v0027169, Lj0g3v0309769, Lj0g3v0345119, Lj4g3v0149210, Lj0g3v0306099, Lj0g3v0057569, Lj0g3v0347529, Lj1g3v3329290, Lj0g3v0324559, Lj1g3v3441360, Lj0g3v0297619,
Lj4g3v0214500, Lj0g3v0136559, Lj0g3v0295439, Lj0g3v0289839, Lj1g3v3329280, Lj5g3v0102620, Lj0g3v0025509, Lj0g3v0359579, Lj0g3v0331679, Lj6g3v1984510, Lj0g3v0092409, Lj5g3v0528960, Lj0g3v0026659, Lj0g3v0299049, Lj0g3v0308529, Lj0g3v0299619, Lj0g3v0027549, Lj0g3v0062569, Lj0g3v0025699, Lj4g3v0149220, Lj0g3v0354889, Lj0g3v0304699, Lj2g3v1758470, Lj0g3v0343369, Lj0g3v0347809,
Lj0g3v0027889, Lj0g3v0025559, Lj0g3v0027129, Lj4g3v0214590, Lj0g3v0025639, Lj0g3v0355009, Lj0g3v0351109, Lj0g3v0363949, Lj4g3v0149130, Lj0g3v0358779, Lj4g3v0214680, Lj4g3v3014660, Lj0g3v0245929, Lj0g3v0362869, Lj0g3v0303399, Lj0g3v0025579, Lj0g3v0067839, Lj1g3v2809490, Lj0g3v0334889, Lj4g3v0211010, Lj4g3v0214660, Lj2g3v0648040, Lj0g3v0025589, Lj0g3v0304859, Lj0g3v0299059,
Lj5g3v0218100, Lj0g3v0343049, Lj4g3v0214170, Lj0g3v0301009, Lj0g3v0027509, Lj0g3v0025609, Lj4g3v0214650, Lj0g3v0025849, Lj0g3v0183899, Lj0g3v0349549, Lj0g3v0345139, Lj0g3v0350949, Lj0g3v0345149, Lj0g3v0027519, Lj4g3v0214640, Lj4g3v0214560, Lj0g3v0026199, Lj0g3v0362879, Lj0g3v0027179, Lj0g3v0026219, Lj4g3v0214420, Lj0g3v0196509, Lj0g3v0175969, Lj4g3v0214550, Lj4g3v0214730,
Lj2g3v1863530
